Organism: Panicum hallii
Source: PhalliiCyc enzyme list, placed on PMN pathways by enzyme name (computationally predicted pathway/genome database)

Reactions in order:
1. 2 catechol + dioxygen => 2 H2O + 2 1,2-benzoquinone (EC 1.10.3.1)
   enzyme: catechol oxidase, encoded by Pahal.5G143000, Pahal.6G060200, Pahal.7G294200, Pahal.7G297400, Pahal.6G060300, Pahal.5G128250

Genes (6): Pahal.5G143000, Pahal.6G060200, Pahal.7G294200, Pahal.7G297400, Pahal.6G060300, Pahal.5G128250

The pathway described above is: o-diquinones biosynthesis

Identifier: PWY-6752
Synonyms: biosynthesis of o-diquinones; fruit browning
Pathway class: Aromatic Compound Biosynthesis
Expected taxonomic range: Embryophyta
Expected taxonomic range: Embryophyta
References: PMID 20039636, 7948897, 15826049, 7678763, 8098228

Summary (from the reference record of this pathway):
One of the reasons for fruit browning is the catalytic oxidation of phenolic substrates by polyphenoloxidase (PPO). Polyphenol oxidases catalyze two distinct reactions: the hydroxylation of monophenols to o-diphenols (EC 1.14.18.1), and the dehydrogenation of o-dihydroxyphenols to o-quinones (EC 1.10.3.1). The products of the latter reaction are strong electrophiles that autoxidize, forming melanin, and are also capable of covalently modifying and crosslinking a variety of cellular nucleophiles. The formation of quinone adducts, usually brown or black, is the primary effect of PPO on fruit browning [PMID 7678763]. Some PPO endogenous substrates that have been identified in the pericarp tissues include flavan-3-ols and their dimers in lychee and longan, proanthocyanidins, (+)-catechin, and phlorizin in apple, dopamine in banana, and (-)-epicatechin and proanthocyanidin A2 in rambutan [PMID 20722899]. This pathway shows the biosynthesis of a typical o-diquinone, 1,2-benzoquinone, by the action of catechol oxidases in potato tubers [PMID 7678763] and fruits of tomato plants [PMID 8098228]. In tomato the PPOs belong to a gene family of seven members. They fall into three structural classes and all are located on chromosome 8. The PPOs encode copper-binding sites typical of bacterial and fungal PPOs [PMID 8098228]. Understanding this pathway is crucial to finding ways of delaying or preventing browning, as pericarp browning of fruits has serious commercial implications for storage and transport
